Fatty acid beta-oxidation in Deinococcus maricopensis DSM 21211

Class: Lipid metabolism. Proteins placed by automatic annotation (unreviewed entries).

Member: 3-hydroxyacyl-CoA dehydrogenase (EC 1.1.1.35). Genes: Deima_0378 (E8U394), Deima_2296 (E8UA45)
  a (3S)-3-hydroxyacyl-CoA + NAD(+) = a 3-oxoacyl-CoA + NADH + H(+) [RHEA:22432]
